Organism: Owenia fusiformis. Proteins placed by automatic annotation (unreviewed entries).

Member: adrenodoxin-NADP(+) reductase (EC 1.18.1.6). Genes: OFUS_LOCUS18405 (A0A8J1UP38)
  2 reduced [adrenodoxin] + NADP(+) + H(+) = 2 oxidized [adrenodoxin] + NADPH [RHEA:42312]

Pathway: cholesterol metabolism (steroid metabolism) in Owenia fusiformis.
